GDP-L-fucose biosynthesis via de novo pathway in Alteromonas hispanica

Class: Nucleotide-sugar biosynthesis. Proteins placed by automatic annotation (unreviewed entries).

Sub-pathway: GDP-L-fucose from GDP-alpha-D-mannose
Step 2 of 2: GDP-L-fucose synthase (EC 1.1.1.271). Genes: fcl (GTW09_03865, A0A6L9MRE4)
  GDP-beta-L-fucose + NADP(+) = GDP-4-dehydro-alpha-D-rhamnose + NADPH + H(+) [RHEA:18885]
